Organism: Nocardia gamkensis. Proteins placed by automatic annotation (unreviewed entries).

Member: ribonucleoside-diphosphate reductase (EC 1.17.4.1). Genes: nrdE (HGB38_16880, A0A7X6L4V2), nrdF (HGB38_16920, A0A7X6R3W7)
  a 2'-deoxyribonucleoside 5'-diphosphate + [thioredoxin]-disulfide + H2O = a ribonucleoside 5'-diphosphate + [thioredoxin]-dithiol [RHEA:23252]

Pathway: DNA replication (genetic information processing) in Nocardia gamkensis.
